ZNF518B
Organism: Homo sapiens
Evidence: text mining, prediction, high-throughput screens or automatic expansion of pathway diagrams; not curated as such by hand
Identifier: Q9C0D4
Protein name: Zinc finger protein 518B

Text-mined or predicted regulation:
E2F4 (Transcription factor E2F4) regulates transcription of ZNF518B [HTRIdb, PAZAR, DoRothEA confidence D; PMID 17531812]
PRDM14 (PR domain zinc finger protein 14) regulates transcription of ZNF518B [PAZAR, DoRothEA confidence D; PMID 20953172]
Transcription factors without a cited paper, each regulates transcription of ZNF518B: CTCF, EGR1, ETS1, FOS, HNF4A, MITF, TAL1 [PAZAR, DoRothEA confidence D]

Intercellular roles and location: intracellular